Propanoate degradation in Aureimonas phyllosphaerae

Class: Organic acid metabolism. Proteins placed by automatic annotation (unreviewed entries).

Member: methylisocitrate lyase (EC 4.1.3.30). Genes: GGR05_003265 (A0A7W6BVJ9)
  (2S,3R)-3-hydroxybutane-1,2,3-tricarboxylate = pyruvate + succinate [RHEA:16809]
